A KEGG organism pathway
Organism: Myotis brandtii (Brandt's bat) (Eukaryotes > Animals > Mammals > Chiroptera)
Genes are placed on KEGG's reference pathway by orthology. The organism may not use every step.

[Interactions and regulation (reference wiring, genes placed by orthology)]
* EGFR activates SHC1.
* SHC1 activates SOS1/SOS2.
* SOS1/SOS2 activates KRAS.
* KRAS activates BRAF.
* BRAF binds YWHAQ group (YWHAQ, YWHAZ, YWHAB, 102256309 [YWHAB_Q_Z]).
* BRAF phosphorylates MAP2K1.
* MAP2K1 phosphorylates MAPK1/MAPK3.
* MAPK1/MAPK3 inhibits CIC, TLE3 group (TLE3, TLE1, TLE2, TLE6, 102245826 [GRO]) and ETV6/ETV7 by phosphorylation.
* MAPK1/MAPK3 phosphorylates ETS1.
* ETS1 induces expression of PROX1.
* TLE3 group represses expression of NR2E1.
* CIC represses expression of NR2E1.
* ETV6/ETV7 represses expression of PROX1.
* RASA1 inhibits KRAS.
* ROS1 activates GRB2 and PTPN11.
* GRB2 activates SOS1/SOS2.
* PTPN11 activates GRB2.
* SPRY2 inhibits GRB2.
* SPRY2 activates RASA3.
* RASA3 inhibits KRAS.
* PPP2CA/PPP2CB dephosphorylates KSR2 and BRAF.
* KSR2 binds YWHAQ group.
* CNKSR2 activates BRAF.
* CNKSR2 binds SAMD12/SAMD10/102256492 [SAMD10_12].
* IPO7 activates MAPK1/MAPK3.
* XPO1 inhibits ETV6/ETV7.
* SIAH1/102243837 [SIAH1]/102260339 [SIAH1] binds TBL1X/TBL1XR1/102256956 [TBL1].
* SIAH1/102243837 [SIAH1]/102260339 [SIAH1] activates UBE2D1 group (UBE2D1, UBE2D4, UBE2D3, UBE2D2, 102249153 [UBE2D], 102250671 [UBE2D]).
* FRK phosphorylates DOK2.
* SRC phosphorylates DOK2.
* TEC phosphorylates DOK2.
* RREB1 inhibits JUN.
* JUN induces expression of BMP4, PFN2 group (PFN2, PFN4, PFN1, PFN3) and DUSP10.
* DUSP10 inhibits MAPK8/MAPK9/MAPK10 by dephosphorylation.
* MAPK8/MAPK9/MAPK10 phosphorylates JUN.
* MAPK8/MAPK9/MAPK10 inhibits ETV6/ETV7 by phosphorylation.
* ETV6/ETV7 represses expression of BMP4, PFN2 group and DUSP10.
* RAC1 activates TNIK and MAP3K9.
* TNIK phosphorylates MAP3K9 and MAP3K7.
* TNIK binds TRAF6.
* TRAF6 binds MAP3K7.
* MAP3K7 phosphorylates MAP2K7 and MAP2K4.
* MAP2K4 phosphorylates MAPK8/MAPK9/MAPK10.
* MAP2K7 phosphorylates MAPK8/MAPK9/MAPK10.
* MAP3K9 phosphorylates MAP2K7.
* PPM1B inhibits MAP3K9 and MAP3K7 by dephosphorylation.
* STRN3/STRN/STRN4 binds MAPK8/MAPK9/MAPK10, MAP2K7 and JUN.
* CYLD activates TRAF6.
* TAB2 binds TRAF6 and MAP3K7.
* MAP3K4 phosphorylates MAP2K3.
* MAP2K3 phosphorylates MAPK14 group (MAPK14, MAPK12, MAPK11, MAPK13).
* MAPK14 group phosphorylates ATF2.
* MAPK14 group indirectly induces expression of TBX2.
* ATF2 induces expression of DUOX2/DUOX1.
* MAP3K5 phosphorylates MAP2K3.
* MAP3K7 phosphorylates MAP2K3.
* MAP3K9 phosphorylates MAP2K3.
* BMP4 activates BMPR1B.
* BMPR1B acts indirectly on MAPK14 group.

[Genes]
* ETS1 (102262972): ETS proto-oncogene 1, transcription factor [K02678]
* SOS1 (102252301): SOS Ras/Rac guanine nucleotide exchange factor 1 [K03099]
* SOS2 (102259408): SOS Ras/Rho guanine nucleotide exchange factor 2 [K03099]
* TRAF6 (102250946): TNF receptor associated factor 6 [K03175; EC 2.3.2.27]
* ETV6 (102255487): ETS variant 6 [K03211]
* ETV7 (102260174): ETS variant 7 [K03211]
* RASA1 (102264248): RAS p21 protein activator 1 [K04352]
* EGFR (102257758): epidermal growth factor receptor [K04361; EC 2.7.10.1]
* GRB2 (102241832): growth factor receptor bound protein 2 [K04364]
* BRAF (102260644): B-Raf proto-oncogene, serine/threonine kinase [K04365; EC 2.7.11.1]
* MAP2K1 (102240696): mitogen-activated protein kinase kinase 1 [K04368; EC 2.7.12.2]
* MAPK1 (102245641): mitogen-activated protein kinase 1 [K04371; EC 2.7.11.24]
* MAPK3 (102255250): mitogen-activated protein kinase 3 [K04371; EC 2.7.11.24]
* PPP2CA (102246010): protein phosphatase 2 catalytic subunit alpha [K04382; EC 3.1.3.16]
* PPP2CB (102255371): protein phosphatase 2 catalytic subunit beta [K04382; EC 3.1.3.16]
* RAC1 (102259160): ras-related C3 botulinum toxin substrate 1 (rho family, small GTP binding protein Rac1) [K04392]
* TAB2 (102248925): TGF-beta activated kinase 1/MAP3K7 binding protein 2 [K04404]
* MAP3K9 (102243445): mitogen-activated protein kinase kinase kinase 9 [K04417; EC 2.7.11.25]
* MAP3K5 (102256847): mitogen-activated protein kinase kinase kinase 5 [K04426; EC 2.7.11.25]
* MAP3K7 (102254118): mitogen-activated protein kinase kinase kinase 7 [K04427; EC 2.7.11.25]
* MAP3K4 (102262729): mitogen-activated protein kinase kinase kinase 4 [K04428; EC 2.7.11.25]
* MAP2K4 (102244251): mitogen-activated protein kinase kinase 4 [K04430; EC 2.7.12.2]
* MAP2K7 (102247950): mitogen-activated protein kinase kinase 7 [K04431; EC 2.7.12.2]
* MAP2K3 (102259712): mitogen-activated protein kinase kinase 3 [K04432; EC 2.7.12.2]
* MAPK8 (102246292): mitogen-activated protein kinase 8 [K04440; EC 2.7.11.24]
* MAPK9 (102259984): mitogen-activated protein kinase 9 [K04440; EC 2.7.11.24]
* MAPK10 (102263026): mitogen-activated protein kinase 10 [K04440; EC 2.7.11.24]
* MAPK14 (102248097): mitogen-activated protein kinase 14 [K04441; EC 2.7.11.24]
* MAPK12 (102254628): mitogen-activated protein kinase 12 [K04441; EC 2.7.11.24]
* MAPK11 (102254920): mitogen-activated protein kinase 11 [K04441; EC 2.7.11.24]
* MAPK13 (106723559): mitogen-activated protein kinase 13 [K04441; EC 2.7.11.24]
* JUN (102260808): Jun proto-oncogene, AP-1 transcription factor subunit [K04448]
* ATF2 (102241887): activating transcription factor 2 [K04450]
* PPM1B (102260600): protein phosphatase, Mg2+/Mn2+ dependent 1B [K04461; EC 3.1.3.16]
* TLE3 (102241860): transducin like enhancer of split 3 [K04497]
* TLE1 (102244037): transducin like enhancer of split 1 [K04497]
* 102245826: transducin-like enhancer protein 4 [K04497]
* TLE2 (102260559): transducin like enhancer of split 2 [K04497]
* TLE6 (102260851): transducin like enhancer of split 6 [K04497]
* 102243837: E3 ubiquitin-protein ligase Siah1-like [K04506; EC 2.3.2.27]
* SIAH1 (102247609): siah E3 ubiquitin protein ligase 1 [K04506; EC 2.3.2.27]
* 102260339: E3 ubiquitin-protein ligase SIAH1 [K04506; EC 2.3.2.27]
* TBL1X (102239272): transducin beta like 1X-linked [K04508]
* TBL1XR1 (102241826): transducin beta like 1 X-linked receptor 1 [K04508]
* 102256956: F-box-like\/WD repeat-containing protein TBL1X [K04508]
* SOD2 (102258050): superoxide dismutase 2 [K04564; EC 1.15.1.1]
* BMP4 (102262406): bone morphogenetic protein 4 [K04662]
* ROS1 (102246801): ROS proto-oncogene 1, receptor tyrosine kinase [K05088; EC 2.7.10.1]
* SRC (102247553): SRC proto-oncogene, non-receptor tyrosine kinase [K05704; EC 2.7.10.2]
* PFN2 (102240210): profilin 2 [K05759]
* PFN4 (102244910): profilin family member 4 [K05759]
* PFN1 (102248499): profilin 1 [K05759]
* PFN3 (102254975): profilin 3 [K05759]
* SHC1 (102245916): SHC adaptor protein 1 [K06279]
* UBE2D1 (102243049): ubiquitin conjugating enzyme E2 D1 [K06689; EC 2.3.2.23]
* 102249153: ubiquitin-conjugating enzyme E2 D2 [K06689; EC 2.3.2.23]
* 102250671: ubiquitin-conjugating enzyme E2 D3 [K06689; EC 2.3.2.23]
* UBE2D4 (102254072): ubiquitin conjugating enzyme E2 D4 (putative) [K06689; EC 2.3.2.23]
* UBE2D3 (102254656): ubiquitin conjugating enzyme E2 D3 [K06689; EC 2.3.2.23]
* UBE2D2 (102263469): ubiquitin conjugating enzyme E2 D2 [K06689; EC 2.3.2.23]
* PTPN11 (102251345): protein tyrosine phosphatase, non-receptor type 11 [K07293; EC 3.1.3.48]
* TEC (102254215): tec protein tyrosine kinase [K07364; EC 2.7.10.2]
* KRAS (102244940): KRAS proto-oncogene, GTPase [K07827]
* NR2E1 (102247343): nuclear receptor subfamily 2 group E member 1 [K08545]
* CYLD (102247016): CYLD lysine 63 deubiquitinase [K08601; EC 3.4.19.12]
* TNIK (102258224): TRAF2 and NCK interacting kinase [K08840; EC 2.7.11.1]
* FRK (102239672): fyn related Src family tyrosine kinase [K08892; EC 2.7.10.2]
* TBX2 (102263974): T-box 2 [K10176]
* RASA3 (102260354): RAS p21 protein activator 3 [K12380]
* DUOX2 (102242003): dual oxidase 2 [K13411; EC 1.6.3.1, 1.11.1.-]
* DUOX1 (102252627): dual oxidase 1 [K13411; EC 1.6.3.1, 1.11.1.-]
* BMPR1B (102255240): bone morphogenetic protein receptor type 1B [K13578; EC 2.7.11.30]
* XPO1 (102258313): exportin 1 [K14290]
* YWHAQ (102246440): tyrosine 3-monooxygenase/tryptophan 5-monooxygenase activation protein theta [K16197]
* 102256309: 14-3-3 protein zeta/delta-like [K16197]
* YWHAZ (102261238): tyrosine 3-monooxygenase/tryptophan 5-monooxygenase activation protein zeta [K16197]
* YWHAB (102261683): tyrosine 3-monooxygenase/tryptophan 5-monooxygenase activation protein beta [K16197]
* SPRY2 (102245754): protein sprouty homolog 2 [K17383]
* CNKSR2 (102249439): connector enhancer of kinase suppressor of Ras 2 [K17536]
* STRN3 (102248592): striatin 1/3/4 [K17608]
* STRN (102249023): striatin 1/3/4 [K17608]
* STRN4 (102252242): striatin 1/3/4 [K17608]
* KSR2 (102259281): kinase suppressor of ras 2 [K18529; EC 2.7.11.1]
* RREB1 (102258948): ras responsive element binding protein 1 [K20210]
* PROX1 (102262260): prospero homeobox 1 [K20211]
* DUSP10 (102256287): dual specificity phosphatase 10 [K20216; EC 3.1.3.16, 3.1.3.48]
* IPO7 (102243476): importin-7 [K20223]
* CIC (102244410): capicua transcriptional repressor [K20225]
* DOK2 (102260890): docking protein 2 [K20234]
* SAMD12 (102245011): sterile alpha motif domain-containing protein 10/12 [K28209]
* 102256492: sterile alpha motif domain-containing protein 10/12 [K28209]
* SAMD10 (102263498): sterile alpha motif domain-containing protein 10/12 [K28209]

This pathway is MAPK signaling pathway - fly - Myotis brandtii (Brandt's bat).
KEGG pathway myb04013
Class: Environmental Information Processing > Signal transduction

The mitogen-activated protein kinase (MAPK) signaling cascades that are highly conserved from yeast to mammals use protein phosphorylation to convey signals intracellularly, and play a crucial role in mitosis, apoptosis, motility and metabolism. In fruit fly, three major classes of MAPK pathways have been distinguished with little or no redundancy, including extracellular signal-regulated kinase (ERK) / Rolled, c-Jun N-terminal kinase (JNK) / Bsk, and p38 kinase. Signals from growth factors or mitogens are dominantly transduced by the ERK pathway, whereas the JNK and p38 pathways are activated mostly by environmental stresses. The MAPK signaling cascades are typically linked to regulation of gene expression, because transcription factors are often the targets of regulatory phosphorylation events.
